Pathway: Mismatch repair - Klebsiella quasipneumoniae
KEGG pathway kqu03430
Organism: Klebsiella quasipneumoniae (Prokaryotes > Bacteria > Enterobacteria > Klebsiella)
The steps and any description are KEGG's general ones. This genome's genes are matched to them by orthology.
Class: Genetic Information Processing > Replication and repair

Genes
- AVR78_25270: DNA mismatch repair protein MutS [K03555]
- AVR78_06750: DNA mismatch repair protein MutL [K03572]
- AVR78_00020: DNA mismatch repair endonuclease MutH [K03573]
- AVR78_05410: DNA helicase II [K03657; EC 5.6.2.4]
- AVR78_07340: helicase [K03657; EC 5.6.2.4]
- AVR78_26295: DNA helicase UvrD [K03657; EC 5.6.2.4]
- AVR78_21490: exodeoxyribonuclease I [K01141; EC 3.1.11.1]
- AVR78_23785: exodeoxyribonuclease VII large subunit [K03601; EC 3.1.11.6]
- AVR78_10240: exodeoxyribonuclease VII small subunit [K03602; EC 3.1.11.6]
- AVR78_20900: exodeoxyribonuclease X [K10857; EC 3.1.11.-]
- AVR78_00470: single-stranded-DNA-specific exonuclease RecJ [K07462; EC 3.1.-.-]
- AVR78_06105: ssDNA-binding protein [K03111]
- AVR78_26780: single-stranded DNA-binding protein [K03111]
- AVR78_27445: single-stranded DNA-binding protein [K03111]
- AVR78_10895: single-stranded DNA-binding protein [K03111]
- AVR78_09235: DNA polymerase III subunit alpha [K02337; EC 2.7.7.7]
- AVR78_04395: DNA polymerase III subunit beta [K02338; EC 2.7.7.7]
- AVR78_10645: DNA polymerase III subunit gamma/tau [K02343; EC 2.7.7.7]
- AVR78_12035: DNA polymerase III subunit delta [K02340; EC 2.7.7.7]
- AVR78_14530: DNA polymerase III subunit delta' [K02341; EC 2.7.7.7]
- AVR78_09400: DNA polymerase III subunit epsilon [K02342; EC 2.7.7.7]
- AVR78_20895: DNA polymerase III subunit theta [K02345; EC 2.7.7.7]
- AVR78_26795: DNA polymerase III subunit theta [K02345; EC 2.7.7.7]
- AVR78_07215: DNA polymerase III subunit chi [K02339; EC 2.7.7.7]
- AVR78_08055: DNA polymerase III subunit psi [K02344; EC 2.7.7.7]
- ligA (AVR78_23360): DNA ligase (NAD(+)) LigA [K01972; EC 6.5.1.2]
- AVR78_03855: DNA ligase B [K01972; EC 6.5.1.2]
- AVR78_14010: adenine methylase [K06223; EC 2.1.1.72]
- AVR78_14840: DNA methylase [K06223; EC 2.1.1.72]
- AVR78_23135: DNA methylase [K06223; EC 2.1.1.72]
- AVR78_24485: DNA adenine methylase [K06223; EC 2.1.1.72]
- AVR78_02635: DNA adenine methylase [K06223; EC 2.1.1.72]
